MapMan bin: Protein homeostasis > proteolysis > serine-type peptidase activities > S33-class prolyl aminopeptidase families
Species: Cucumis sativus
Database: MapMan bin assignment (MapMan store resource 536)
Identifier: 19.4.2.11
Parent bin: Protein homeostasis > proteolysis > serine-type peptidase activities
Child terms with annotated genes: Protein homeostasis > proteolysis > serine-type peptidase activities > S33-class prolyl aminopeptidase families > prolyl aminopeptidase (PAP1) (1); Protein homeostasis > proteolysis > serine-type peptidase activities > S33-class prolyl aminopeptidase families > prolyl aminopeptidase (PAP2) (1)

Protein homeostasis > proteolysis > serine-type peptidase activities > S33-class prolyl aminopeptidase families > prolyl aminopeptidase (PAP1) (1):
csav3_4g014600

Protein homeostasis > proteolysis > serine-type peptidase activities > S33-class prolyl aminopeptidase families > prolyl aminopeptidase (PAP2) (1):
- csav3_3g008570
